L-tyrosine biosynthesis in Arthrobacter glacialis

Class: Amino-acid biosynthesis. Proteins placed by automatic annotation (unreviewed entries).

Sub-pathway: (4-hydroxyphenyl)pyruvate from prephenate (NAD(+) route)
Step 1 of 1: prephenate dehydrogenase (EC 1.3.1.12). Genes: CVS27_13570 (A0A2S3ZUF1)
  prephenate + NAD(+) = 3-(4-hydroxyphenyl)pyruvate + CO2 + NADH [RHEA:13869]
